MapMan bin: Nucleotide metabolism > purines > ribonucleotide (RN) anabolism > bifunctional 5-aminoimidazole-4-carboxamide RN transformylase and IMP cyclohydrolase
Species: Arabidopsis thaliana
Database: MapMan bin assignment (PLAZA 5.0)
Identifier: 6.1.1.9
Parent bin: Nucleotide metabolism > purines > ribonucleotide (RN) anabolism

Genes assigned to this bin (1):
- AT2G35040 (AICARFT/IMPCHase bienzyme family protein)
